Pentose phosphate pathway in Castellaniella defragrans 65Phen
Subsystem of EMBL GEMs Castellaniella defragrans 65Phen, a genome-scale metabolic model of Castellaniella defragrans 65Phen. It holds 14 reactions and 11 genes.
The model file names no subsystems; reactions are grouped by the subsystem or pathway that their identifiers have in BiGG, VMH, KEGG or MetaCyc, so a group may be only a fragment of its pathway.

1. Glucose 6-phosphate dehydrogenase, EC 1.1.1.49
   D-Glucose 6-phosphate + NADP+ <-> 6-phospho-D-glucono-1,5-lactone + H+ + NADPH  (cytosol)
   Genes: WP_043680766.1

2. 6-phosphogluconolactonase, EC 3.1.1.31
   6-phospho-D-glucono-1,5-lactone + H2O -> 6-Phospho-D-gluconate + H+  (cytosol)
   Genes: WP_043680761.1

3. 6-phosphogluconate dehydratase, EC 4.2.1.12
   6-Phospho-D-gluconate -> 2-Dehydro-3-deoxy-D-gluconate 6-phosphate + H2O  (cytosol)
   Genes: WP_043680759.1

4. 2-dehydro-3-deoxy-phosphogluconate aldolase, EC 4.1.2.55
   2-Dehydro-3-deoxy-D-gluconate 6-phosphate -> Glyceraldehyde 3-phosphate + Pyruvate  (cytosol)
   Genes: WP_043680786.1

5. Transaldolase, EC 2.2.1.2
   Glyceraldehyde 3-phosphate + Sedoheptulose 7-phosphate <-> D-Erythrose 4-phosphate + D-Fructose 6-phosphate  (cytosol)
   Genes: WP_043680509.1

6. Sedoheptulose 1,7-bisphosphate D-glyceraldehyde-3-phosphate-lyase, EC 4.1.2.13
   Sedoheptulose 1,7-bisphosphate <-> Dihydroxyacetone phosphate + D-Erythrose 4-phosphate  (cytosol)
   Genes: WP_043684105.1

7. Transketolase, EC 2.2.1.1
   D-Erythrose 4-phosphate + D-Xylulose 5-phosphate <-> D-Fructose 6-phosphate + Glyceraldehyde 3-phosphate  (cytosol)
   Genes: WP_043684216.1

8. Transketolase, EC 2.2.1.1
   Alpha-D-Ribose 5-phosphate + D-Xylulose 5-phosphate <-> Glyceraldehyde 3-phosphate + Sedoheptulose 7-phosphate  (cytosol)
   Genes: WP_043684216.1

9. Phosphofructokinase (s7p), EC 2.7.1.11
   ATP + Sedoheptulose 7-phosphate -> ADP + H+ + Sedoheptulose 1,7-bisphosphate  (cytosol)

10. Phosphogluconate dehydrogenase, EC 1.1.1.44
   6-Phospho-D-gluconate + NADP+ -> CO2 + NADPH + D-Ribulose 5-phosphate  (cytosol)
   Genes: WP_043680638.1

11. Ribulose 5-phosphate 3-epimerase, EC 5.1.3.1
   D-Ribulose 5-phosphate <-> D-Xylulose 5-phosphate  (cytosol)
   Genes: WP_043684906.1

12. Ribose-5-phosphate isomerase, EC 5.3.1.6
   Alpha-D-Ribose 5-phosphate <-> D-Ribulose 5-phosphate  (cytosol)
   Genes: WP_043683337.1

13. Glucose 6 phosphate isomerase, EC 5.3.1.9
   D-Glucose 6-phosphate <-> Beta D glucose 6 phosphate  (cytosol)
   Genes: WP_052356003.1

14. Beta-D-Glucose-6-phosphate NADP+ 1-oxoreductase, EC 1.1.1.49
   NADP+ + Beta D glucose 6 phosphate -> 6-phospho-D-glucono-1,5-lactone + H+ + NADPH  (cytosol)
   Genes: WP_043680766.1

Genes: WP_043680786.1, WP_043680759.1, WP_043684105.1, WP_043680766.1, WP_052356003.1, WP_043680638.1, WP_043680761.1, WP_043684906.1, WP_043683337.1, WP_043680509.1, WP_043684216.1